Organism: Legionella busanensis. Proteins placed by automatic annotation (unreviewed entries).

Sub-pathway: chorismate from D-erythrose 4-phosphate and phosphoenolpyruvate
Step 2 of 7: 3-dehydroquinate synthase (EC 4.2.3.4). Genes: aroB (NCTC13316_00811, A0A378JHR0)
  7-phospho-2-dehydro-3-deoxy-D-arabino-heptonate = 3-dehydroquinate + phosphate [RHEA:21968]
Step 3 of 7: 3-dehydroquinate dehydratase (EC 4.2.1.10). Genes: aroQ (NCTC13316_00587, A0A378JH41)
  3-dehydroquinate = 3-dehydroshikimate + H2O [RHEA:21096]
Step 4 of 7: shikimate dehydrogenase (NADP(+)) (EC 1.1.1.25). Genes: aroE (NCTC13316_02911, A0A378JN41)
  shikimate + NADP(+) = 3-dehydroshikimate + NADPH + H(+) [RHEA:17737]
Step 5 of 7: shikimate kinase (EC 2.7.1.71). Genes: aroK_1 (NCTC13316_00810, A0A378JHW0), aroK_2 (NCTC13316_02752, A0A378JPI4)
  shikimate + ATP = 3-phosphoshikimate + ADP + H(+) [RHEA:13121]
Step 6 of 7: 3-phosphoshikimate 1-carboxyvinyltransferase (EC 2.5.1.19). Genes: aroA (NCTC13316_01448, A0A378JM24)
  3-phosphoshikimate + phosphoenolpyruvate = 5-O-(1-carboxyvinyl)-3-phosphoshikimate + phosphate [RHEA:21256]
Step 7 of 7: chorismate synthase (EC 4.2.3.5). Genes: aroC (NCTC13316_02382, A0A378JM32)
  5-O-(1-carboxyvinyl)-3-phosphoshikimate = chorismate + phosphate [RHEA:21020]

Pathway: chorismate biosynthesis (metabolic intermediate biosynthesis) in Legionella busanensis.
